Protein lipoylation via endogenous pathway in Vreelandella songnenensis

Class: Protein modification. Proteins placed by automatic annotation (unreviewed entries).

Sub-pathway: protein N(6)-(lipoyl)lysine from octanoyl-[acyl-carrier-protein]
Step 1 of 2: lipoyl(octanoyl) transferase (EC 2.3.1.181). Genes: lipB (B0H98_107118, A0A2T0V1B9)
  octanoyl-[ACP] + L-lysyl-[protein] = N(6)-octanoyl-L-lysyl-[protein] + holo-[ACP] + H(+) [RHEA:17665]
Step 2 of 2: lipoyl synthase (EC 2.8.1.8). Genes: lipA (B0H98_107117, A0A2T0V1B8)
  [[Fe-S] cluster scaffold protein carrying a second [4Fe-4S](2+) cluster] + N(6)-octanoyl-L-lysyl-[protein] + 2 oxidized [2Fe-2S]-[ferredoxin] + 2 S-adenosyl-L-methionine + 4 H(+) = [[Fe-S] cluster scaffold protein] + N(6)-[(R)-dihydrolipoyl]-L-lysyl-[protein] + 4 Fe(3+) + 2 hydrogen sulfide + 2 5'-deoxyadenosine + 2 L-methionine + 2 reduced [2Fe-2S]-[ferredoxin] [RHEA:16585]
